Glycerophospholipid metabolism in Staphylococcus simiae CCM 7213 = CCUG 51256

Class: Membrane lipid metabolism. Proteins placed by automatic annotation (unreviewed entries).

Member: glycerol-3-phosphate dehydrogenase [NAD(P)(+)] (EC 1.1.1.94); glycerol-3-phosphate dehydrogenase (NAD(+)) (EC 1.1.1.8). Genes: gpsA (SS7213T_04926, G5JHQ3)
  sn-glycerol 3-phosphate + NAD(+) = dihydroxyacetone phosphate + NADH + H(+) [RHEA:11092]
  sn-glycerol 3-phosphate + NADP(+) = dihydroxyacetone phosphate + NADPH + H(+) [RHEA:11096]
Member: heptaprenylglyceryl phosphate synthase (EC 2.5.1.n9). Genes: pcrB (SS7213T_10224, G5JKN3)
  sn-glycerol 1-phosphate + all-trans-heptaprenyl diphosphate = 3-heptaprenyl-sn-glycero-1-phosphate + diphosphate [RHEA:33495]
